quercetin sulfate biosynthesis

Organism: Marchantia polymorpha
Source: MpolymorphaCyc enzyme list, placed on PMN pathways by enzyme name (computationally predicted pathway/genome database)

Reaction steps:
1. quercetin + 3'-phosphoadenylyl-sulfate => H+ + adenosine 3',5'-bisphosphate + quercetin 3-sulfate (EC 2.8.2.25; FLAVONOL-3-SULFOTRANSFERASE-RXN)
   no enzyme is linked to this step in the database
2. quercetin 3-sulfate + 3'-phosphoadenylyl-sulfate => adenosine 3',5'-bisphosphate + H+ + quercetin-3,3'-bissulfate (EC 2.8.2.26; 2.8.2.26-RXN)
   no enzyme is linked to this step in the database
3. quercetin-3,3'-bissulfate + 3'-phosphoadenylyl-sulfate => adenosine 3',5'-bisphosphate + quercetin 3,3',7-trissulfate (EC 2.8.2.28; 2.8.2.28-RXN)
   no enzyme is linked to this step in the database
4. quercetin 3,3',7-trissulfate + 3'-phosphoadenylyl-sulfate => adenosine 3',5'-bisphosphate + H+ + quercetin 3, 3', 4', 7-tetrasulfate (RXN-10132)
   no enzyme is linked to this step in the database
5. quercetin 3-sulfate + 3'-phosphoadenylyl-sulfate => adenosine 3',5'-bisphosphate + H+ + quercetin-3,4'-bissulfate (EC 2.8.2.27; 2.8.2.27-RXN)
   no enzyme is linked to this step in the database
   follows step 1
6. quercetin-3,4'-bissulfate + 3'-phosphoadenylyl-sulfate => adenosine 3',5'-bisphosphate + quercetin 3, 4', 7-trisulfate (RXN-10130)
   no enzyme is linked to this step in the database
7. quercetin 3, 4', 7-trisulfate + 3'-phosphoadenylyl-sulfate => adenosine 3',5'-bisphosphate + H+ + quercetin 3, 3', 4', 7-tetrasulfate (RXN-10131)
   no enzyme is linked to this step in the database
8. S-adenosyl-L-methionine + quercetin => H+ + isorhamnetin + S-adenosyl-L-homocysteine (EC 2.1.1.42; RXN-8262)
   enzyme: quercetin 3'-O-methyltransferase, encoded by Mapoly0681s0001, Mapoly0055s0089, Mapoly0136s0036
9. isorhamnetin + 3'-phosphoadenylyl-sulfate => adenosine 3',5'-bisphosphate + H+ + isorhamnetin 3-sulfate (RXN-10138)
   no enzyme is linked to this step in the database
10. isorhamnetin 3-sulfate + 3'-phosphoadenylyl-sulfate => H+ + adenosine 3',5'-bisphosphate + isorhamnetin 3, 4'-bisulfate (RXN-10244)
   no enzyme is linked to this step in the database

Genes (3): Mapoly0681s0001, Mapoly0055s0089, Mapoly0136s0036

Identifier: PWY-6199
Synonyms: quercetin sulphate biosynthesis
Pathway class: Flavonol Biosynthesis
Linked pathways: quercetin -> flavonol biosynthesis -> quercetin glycoside biosynthesis (Arabidopsis) -> methylquercetin biosynthesis
Evidence in the reference record: experimental
References: PMID 17095238, 1309801, 1741382, 16666908

Summary (from the reference record of this pathway):
Flavonoids are a class of plant secondary metabolites widely distributed in the plant kingdom. Over 10,000 flavonoids have been described in the literature [PMID 17587669]. They display important functions as attractants for pollinators, protective agents against UV light and various pathogens, antibiotics, and signal molecules involved in symbiosis with Rhizobia. Apart from their biological functions, they are also known for their antioxidant and anticancer and other bioactivities in humans. Flavonoids are usually found as water-soluble glycosides. However, the occurrence of methoxylated, acylated or sulfated derivatives of flavonoids have also been reported in plants. The presence of over 80 different flavonoids sulfates has been reported from various plant species. Enzymatic sulfonation of flavonoids is catalyzed by a family of sulfotransferases (STs) that transfer the sulfonate group of 3'-phosphoadenylyl-sulfate to the hydroxyl group of a flavonoid to produce a sulfate flavonoid ester.
